Organism: Didymella exigua CBS 183.55. Proteins placed by automatic annotation (unreviewed entries).

Sub-pathway: L-homocysteine from S-adenosyl-L-homocysteine
Step 1 of 1: adenosylhomocysteinase (EC 3.13.2.1). Genes: M421DRAFT_418289 (A0A6A5RTN7)
  S-adenosyl-L-homocysteine + H2O = L-homocysteine + adenosine [RHEA:21708]

Pathway: L-homocysteine biosynthesis (amino-acid biosynthesis) in Didymella exigua CBS 183.55.
